Organism: Sphingomonas prati. Proteins placed by automatic annotation (unreviewed entries).

Sub-pathway: (S)-lactate from pyruvate
Step 1 of 1: L-lactate dehydrogenase (EC 1.1.1.27). Genes: ldh (FHS99_001133, A0A7W9BS99)
  (S)-lactate + NAD(+) = pyruvate + NADH + H(+) [RHEA:23444]

Pathway: pyruvate fermentation to lactate (fermentation) in Sphingomonas prati.
